Pathway: Biotin metabolism - Thermodesulfobacterium geofontis
KEGG pathway top00780
Organism: Thermodesulfobacterium geofontis (Prokaryotes > Bacteria > Thermodesulfobacteriota > Thermodesulfobacterium)
Projected from a reference pathway through KEGG orthologs, so not all of it need apply to this organism.
Class: Metabolism > Metabolism of cofactors and vitamins

Pimeloyl-ACP biosynthesis, BioC-BioH pathway, malonyl-ACP => pimeloyl-ACP (module M00572, partly present):
1) Malonyl-[acyl-carrier protein] => Malonyl-[acp] methyl ester. Reaction R09543. No gene is listed for this step.
2) Malonyl-[acp] methyl ester => 3-Ketoglutaryl-[acp] methyl ester. Malonyl-[acp] methyl ester + Malonyl-[acyl-carrier protein] <=> 3-Ketoglutaryl-[acp] methyl ester + CO2 + Acyl-carrier protein (R10115, EC 2.3.1.179). Catalysed by 3-oxoacyl-[acyl-carrier-protein] synthase II: TOPB45_0015, TOPB45_1299.
3) 3-Ketoglutaryl-[acp] methyl ester => 3-Hydroxyglutaryl-[acp] methyl ester. 3-Ketoglutaryl-[acp] methyl ester + NADPH + H+ <=> 3-Hydroxyglutaryl-[acp] methyl ester + NADP+ (R10116, EC 1.1.1.100). Catalysed by 3-oxoacyl-[acyl-carrier protein] reductase: TOPB45_1597.
4) 3-Hydroxyglutaryl-[acp] methyl ester => Enoylglutaryl-[acp] methyl ester. 3-Hydroxyglutaryl-[acp] methyl ester <=> Enoylglutaryl-[acp] methyl ester + H2O (R10117, EC 4.2.1.59). Catalysed by 3-hydroxyacyl-[acyl-carrier-protein] dehydratase: TOPB45_0031.
5) Enoylglutaryl-[acp] methyl ester => Glutaryl-[acp] methyl ester. Reaction R10118. No gene is listed for this step.
6) Glutaryl-[acp] methyl ester => 3-Ketopimeloyl-[acp] methyl ester. Glutaryl-[acp] methyl ester + Malonyl-[acyl-carrier protein] <=> 3-Ketopimeloyl-[acp] methyl ester + CO2 + Acyl-carrier protein (R10119, EC 2.3.1.179). Catalysed by 3-oxoacyl-[acyl-carrier-protein] synthase II: TOPB45_0015, TOPB45_1299.
7) 3-Ketopimeloyl-[acp] methyl ester => 3-Hydroxypimeloyl-[acp] methyl ester. 3-Ketopimeloyl-[acp] methyl ester + NADPH + H+ <=> 3-Hydroxypimeloyl-[acp] methyl ester + NADP+ (R10120, EC 1.1.1.100). Catalysed by 3-oxoacyl-[acyl-carrier protein] reductase: TOPB45_1597.
8) 3-Hydroxypimeloyl-[acp] methyl ester => Enoylpimeloyl-[acp] methyl ester. 3-Hydroxypimeloyl-[acp] methyl ester <=> Enoylpimeloyl-[acp] methyl ester + H2O (R10121, EC 4.2.1.59). Catalysed by 3-hydroxyacyl-[acyl-carrier-protein] dehydratase: TOPB45_0031.
9) Enoylpimeloyl-[acp] methyl ester => Pimeloyl-[acyl-carrier protein] methyl ester. Reaction R10122. No gene is listed for this step.
10) Pimeloyl-[acyl-carrier protein] methyl ester => Pimeloyl-[acyl-carrier protein]. Reaction R09725. No gene is listed for this step.

Further reactions:
* Biotin => Biotinyl-5'-AMP. ATP + Biotin <=> Diphosphate + Biotinyl-5'-AMP (R01074, EC 6.3.4.15). Catalysed by BirA family transcriptional regulator, biotin operon repressor / biotin---[acetyl-CoA-carboxylase] ligase: TOPB45_0470, TOPB45_1275.
* Biotinyl-5'-AMP => Holo-[carboxylase]. Biotinyl-5'-AMP + Apo-[carboxylase] <=> AMP + Holo-[carboxylase] (R05145, EC 6.3.4.15). Catalysed by BirA family transcriptional regulator, biotin operon repressor / biotin---[acetyl-CoA-carboxylase] ligase: TOPB45_0470, TOPB45_1275.
